MapMan bin: Chromatin organisation > DNA methylation > cytosine methylation reader activities > methylation reader (MBD10-11)
Species: Hordeum vulgare
Database: MapMan bin assignment (PLAZA 5.0)
Identifier: 12.5.4.3
Parent bin: Chromatin organisation > DNA methylation > cytosine methylation reader activities

Genes assigned to this bin (2):
- Horvu_MOREX_5H01G036200
- Horvu_MOREX_5H01G543800
